Cell cycle organisation > organelle division > mitochondrion and peroxisome division > PEX11-repression factor (FHA3)
Schrenkiella parvula, MapMan bin assignment (PLAZA 5.0)

Identifier: 13.6.2.6
Parent bin: Cell cycle organisation > organelle division > mitochondrion and peroxisome division

Genes assigned to this bin (1):
- Sp3g01440
